Phosphatidylinositol signaling pathway in Oryzias melastigma

Class: Signal transduction. Proteins placed by automatic annotation (unreviewed entries).

Member. Genes: ENSOMEG00000004078.1 (A0A3B3BD26)
  1D-myo-inositol 3,4-bisphosphate + H2O = 1D-myo-inositol 3-phosphate + phosphate [RHEA:43388]
Member. Genes: ENSOMEG00000011288.1 (A0A3B3BYF4), ENSOMEG00000018037.1 (A0A3B3CEP5)
  1D-myo-inositol 3,4-bisphosphate + H2O = 1D-myo-inositol 3-phosphate + phosphate [RHEA:43388]
  1D-myo-inositol 1,3,4-trisphosphate + H2O = 1D-myo-inositol 1,3-bisphosphate + phosphate [RHEA:43392]
Member. Genes: ENSOMEG00000011288.1 (A0A3B3BWP0), ENSOMEG00000018037.1 (A0A3B3CE15)
  1D-myo-inositol 1,3,4-trisphosphate + H2O = 1D-myo-inositol 1,3-bisphosphate + phosphate [RHEA:43392]
  1D-myo-inositol 3,4-bisphosphate + H2O = 1D-myo-inositol 3-phosphate + phosphate [RHEA:43388]
